Carbohydrate-active enzymes of one genome, by CAZy family (JGI protein ids).
Glycoside Hydrolases (GH) in 97 proteins; GlycosylTransferases (GT) in 160 proteins; Polysaccharide Lyases (PL) in 2 proteins; Carbohydrate Esterases (CE) in 14 proteins; Auxiliary Activitys (AA) in 16 proteins; Carbohydrate-Binding Modules (CBM) in 20 proteins

GH5
  1301
  13355
  7497
  8603
  14780
  7495
GH11
  9266
  9251
  15891
GH11+GH11
  9281
  15884
GH13+GH133
  17314
  17332
GH15
  5804
  18617
  14763
  17580
  5803
  4029
  15100
  5802
GH16
  2812
  14263
  6986
  15319
  2814
  14904
  6988
  4820
  11455
  9171
GH18
  9627
  18882
  18894
  13836
  11979
  16468
  8479
  9552
  8466
  11506
GH20
  6583
  7694
GH26
  14419
  11552
  9508
  15698
  17122
  17096
  11557
  14397
  14393
  14206
  14754
  12516
  10505
  14753
  9500
  14418
  15699
  17095
GH28
  14729
  4115
  137
  14683
GH31
  12212
  12210
  8035
GH36
  15475
GH37
  14305
  14946
GH38
  9487
  9490
  9489
  11568
  9488
GH43
  5271
  70
GH47
  8576
  15492
GH63
  14473
  17039
GH72
  7280
GH72+CBM43
  7281
  13140
GHnc
  1746
  10142
  10623
  850
  10216
  1181
  12776
GT1
  14428
  1273
  14775
  9260
  16055
  17086
  15903
  13060
  3591
  7197
GT2
  17145
  18676
  8215
  17288
  3632
  3580
  17329
  16097
  5552
  2624
  10547
  1646
  17317
  10015
  18369
  12558
  11205
  17094
  17306
  2853
  14420
  6987
  5856
  192
  16321
  2829
  2625
  18907
  8455
  16020
  6941
  14373
  2586
  17338
  6965
  12483
  7128
  12990
  8462
  10702
  16044
  2813
  16118
  13891
  5555
  11995
  724
  12989
  5395
  17355
  13856
  12020
GT3
  8100
  10976
  2932
  6861
GT4
  18707
  15587
  14103
  1419
GT8
  18831
  4698
  5986
  8476
  12667
  4699
  1860
  18885
GT10
  2699
  13866
  12008
  13867
GT20
  5333
  150
  15919
  4066
  3971
  14740
  2010
  15710
  4065
  5167
GT21
  2157
  2158
  3163
GT22
  3085
  17428
  1487
  9951
  18056
  665
  9952
GT24
  19317
  4593
  19318
GT31
  10199
  907
  11355
  5576
  10835
  2701
  2043
  13444
GT32
  18252
  14518
  14514
GT33
  7312
  7311
  7310
  13168
GT35
  7964
  12145
GT39
  10145
  853
  18422
  5610
GT41
  1680
  7781
GT47
  12531
  10520
GT48
  609
  9891
  5281
  81
  610
GT50
  16782
  6202
  16778
GT57
  804
  10095
  16298
  2600
  10096
  805
GT58
  1822
  12691
GT59
  16604
  6024
GT62
  8362
  19012
GT66
  17068
  14451
GT69
  10420
  1114
GT71
  10974
  8098
GT76
  12565
  12566
  10556
GT77
  1898
PL1
  3103
  2110
CE4
  11047
  13428
  12615
  8175
  11049
  11048
  2078
CE4+CE4
  8176
CEnc
  11747
  11732
  13998
  14012
AA2
  4359
AA6
  17331
  17344
  10506
  12517
  17298
  17316
AA11
  8725
  12765
  15645
  2582
  1754
  17779
  14162
  4290
  15312
CBM18+CE4
  16037
  3567
CBM21
  2190
  2189
  3191
  8922
CBM48
  15813
  18247
CBM48+GH13
  5406
  206
CBM50
  2892
CBM50+CBM50+CBM50+CBM50+CBM50+CBM50+CBM50+CBM50+GH18
  9612
CBM63
  7541
  6445
  7542
  6444
  6443
  7545

The entry described above is Allomyces macrogynus ATCC 38327 (Allma1).